EMBL GEMs Paracoccus aminovorans HPD 2: Polyprenyl Metabolism
Organism: Paracoccus aminovorans HPD 2
3 reactions and 2 genes.
The model file names no subsystems; reactions are grouped by the subsystem or pathway that their identifiers have in BiGG, VMH, KEGG or MetaCyc, so a group may be only a fragment of its pathway.

1. Decaprenyl synthase, EC 2.5.1.91
   Farnesyl diphosphate + 7 Isopentenyl diphosphate -> 7 Diphosphate + All trans Decaprenyl diphosphate  (cytosol)
   Genes: WP_062560702.1

2. Undecaprenyl-diphosphate synthase
   Isopentenyl diphosphate + All trans Decaprenyl diphosphate -> Diphosphate + Undecaprenyl diphosphate  (cytosol)
   Genes: WP_062560702.1

3. 2C-methyl-D-erythritol 2,4 cyclodiphosphate dehydratase
   2-C-methyl-D-erythritol 2,4-cyclodiphosphate + H+ -> 1-hydroxy-2-methyl-2-(E)-butenyl 4-diphosphate + H2O  (cytosol)
   Genes: WP_062563791.1

Genes: WP_062560702.1, WP_062563791.1